Organism: Xenopus tropicalis

Inferred computationally, by protein orthology, from the curated human pathway; names of forms and residue numbers follow that pathway's proteins.

Steps in order:

Step 1: TRiC/CCT binds unfolded G-protein beta subunit
Inputs: CCT/TRiC:ADP + Unfolded GNB
Outputs: Unfolded G-protein beta subunit:CCT/TRiC:ADP
Takes place in: cytosol
Where:
  CCT/TRiC:ADP = complex of CCT7, Ghost homologue of CCT4, 8 ADP, CCT3, CCT8, TCP1, CCT6A, CCT5, CCT2
  Unfolded GNB = any of GNB1, GNB3, GNB4, Homologues of GNB5
  Homologues of GNB5 = any of GNB5
  Unfolded G-protein beta subunit:CCT/TRiC:ADP = complex of CCT/TRiC:ADP, Unfolded GNB
Evidence (PubMed): 16702223, 25675501
Followed by: step 2

Step 2: ATP binds G-protein beta associated TRiC/CCT
Inputs: ATP + Unfolded G-protein beta subunit:CCT/TRiC:ADP
Outputs: ADP + Unfolded G-protein beta subunit:CCT/TRiC:ATP
Takes place in: cytosol
Where:
  Unfolded G-protein beta subunit:CCT/TRiC:ATP = complex of Unfolded GNB, CCT/TriC:ATP
  CCT/TriC:ATP = complex of CCT7, Ghost homologue of CCT4, CCT3, CCT8, TCP1, 8 ATP, CCT6A, CCT5, CCT2
Evidence (PubMed): 9153422
Followed by: step 3

Step 3: ATP hydrolysis promotes folding of G-protein beta by TRiC/CCT
Inputs: Unfolded G-protein beta subunit:CCT/TRiC:ATP
Outputs: Pi + Unfolded G-protein beta subunit:CCT/TRiC:ADP
Takes place in: cytosol
Evidence (PubMed): 16717095, 25675501, 15889144
Followed by: step 4

Step 4: PDCL binds G-protein beta and TRiC/CCT
Inputs: Unfolded G-protein beta subunit:CCT/TRiC:ADP + phospho-pdcl
Outputs: p-S18,S19,S20,S25-PDCL:Partially folded G-protein beta subunit:CCT/TRiC:ADP
Takes place in: cytosol
Where:
  phospho-pdcl: with O-phospho-L-serine at 18, O-phospho-L-serine at 19, O-phospho-L-serine at 20, O-phospho-L-serine at 25
  p-S18,S19,S20,S25-PDCL:Partially folded G-protein beta subunit:CCT/TRiC:ADP = complex of Unfolded G-protein beta subunit:CCT/TRiC:ADP, phospho-pdcl
Evidence (PubMed): 16717095, 25675501, 15889144
Followed by: step 5, step 6

Step 5: PDCL releases folded G-beta from TRiC/CCT
Inputs: p-S18,S19,S20,S25-PDCL:Partially folded G-protein beta 1-4:CCT/TRiC:ADP
Outputs: CCT/TRiC:ADP + p-S18,S19,S20,S25-PDCL:G-protein beta 1-4 subunit
Takes place in: cytosol
Where:
  p-S18,S19,S20,S25-PDCL:Partially folded G-protein beta 1-4:CCT/TRiC:ADP = complex of Partially folded G-protein beta 1-4:CCT/TRiC:ADP, phospho-pdcl
  Partially folded G-protein beta 1-4:CCT/TRiC:ADP = complex of CCT/TRiC:ADP, GNB1,GNB2,GNB3,GNB4
  GNB1,GNB2,GNB3,GNB4 = any of GNB1, GNB3, GNB4
  p-S18,S19,S20,S25-PDCL:G-protein beta 1-4 subunit = complex of GNB1,GNB2,GNB3,GNB4, phospho-pdcl
Evidence (PubMed): 16717095, 25675501, 15889144, 19376773

Step 6: PDCL promotes G-protein beta 5 folding
Inputs: p-S18,S19,S20,S25-PDCL:Partially folded GNB5:CCT/TRiC:ADP
Outputs: GNB5:CCT/TRiC:ADP + phospho-pdcl
Takes place in: cytosol
Where:
  p-S18,S19,S20,S25-PDCL:Partially folded GNB5:CCT/TRiC:ADP = complex of GNB5:CCT/TRiC:ADP, phospho-pdcl
  GNB5:CCT/TRiC:ADP = complex of CCT/TRiC:ADP, Homologues of GNB5
Evidence (PubMed): 19376773

Participating genes (12): cct2, cct3, cct5, cct6a, cct7, cct8, gnb1, gnb3, gnb4, gnb5, pdcl, tcp1

These steps make up the pathway: Cooperation of PDCL (PhLP1) and TRiC/CCT in G-protein beta folding
Reactome R-XTR-6814122

Parent pathway: Chaperonin-mediated protein folding

Evidence (PubMed): 25659125, 23637185, 16717095, 17363375, 26613416, 16702223, 25675501, 15889144, 19376773